A KEGG organism pathway
Organism: Pseudomonas tremae (Prokaryotes > Bacteria > other Gammaproteobacteria > Pseudomonas)
Genes are placed on KEGG's reference pathway by orthology. The organism may not use every step.
Only part of this genome's gene assignments is listed here.

Reactions:
* Crotonoyl-CoA => (S)-3-Hydroxybutanoyl-CoA. (S)-3-Hydroxybutanoyl-CoA <=> Crotonoyl-CoA + H2O (R03026, EC 4.2.1.17). Catalysed by enoyl-CoA hydratase: I9H09_11485.
* Benzamide => Benzoate. Benzamide + H2O <=> Benzoate + Ammonia (R05590, EC 3.5.1.4). Catalysed by amidase: I9H09_20325.

Name of this pathway: Aminobenzoate degradation - Pseudomonas tremae
KEGG pathway ptre00627
Class: Metabolism > Xenobiotics biodegradation and metabolism
